# DNA damage response > nucleotide excision repair (NER) > global genome nucleotide excision repair (GG-NER) > UV-damaged DNA-binding protein (UV-DDB) heterodimer > ubiquitination complex adapter component DDB1

Organism: Solanum lycopersicum
Source: MapMan bin assignment (MapMan store resource 539)

Genes assigned to this bin (1):
- DDB1 (DNA damage-binding protein 1)

Identifier: 14.6.1.3.1
Parent bin: DNA damage response > nucleotide excision repair (NER) > global genome nucleotide excision repair (GG-NER) > UV-damaged DNA-binding protein (UV-DDB) heterodimer
